Carbohydrate-active enzymes of one genome, by CAZy family (locus or protein name [GenBank protein]).
Glycoside Hydrolases (GH) in 3 proteins; GlycosylTransferases (GT) in 27 proteins; Carbohydrate Esterases (CE) in 1 proteins; Carbohydrate-Binding Modules (CBM) in 1 proteins

GH23 (1): MA852_04100 [UKW12426.1]
GH23+CBM50 (1): MA852_03230 [UKW12268.1]
GH73 (1): MA852_08020 [UKW11425.1]
GT2 (8): MA852_05890 [UKW11042.1]; MA852_07530 [UKW11334.1]; MA852_05940 [UKW11051.1]; MA852_07540 [UKW11336.1]; MA852_05945 [UKW11052.1]; MA852_05935 [UKW11050.1]; MA852_07510 [UKW11331.1]; MA852_05975 [UKW11057.1]
GT4 (5): MA852_05930 [UKW11049.1]; MA852_05875 (PglA) [UKW11039.1]; MA852_05895 (PglH) [UKW11043.1]; MA852_05885 [UKW11041.1]; MA852_07500 [UKW11329.1]
GT9 (2): MA852_05980 (WaaF) [UKW11058.1]; MA852_05915 (WaaC) [UKW11047.1]
GT19 (1): MA852_01205 (LpxB) [UKW11897.1]
GT25 (1): MA852_05985 [UKW11059.1]
GT28 (1): MA852_05435 (MurG) [UKW10958.1]
GT30 (1): MA852_03465 (WaaA) [UKW12310.1]
GT51 (1): MA852_02355 [UKW12100.1]
GT66 (1): MA852_05880 [UKW11040.1]
GT107+GT107 (1): MA852_07410 [UKW11312.1]
GT119 (2): MA852_02910 [UKW12206.1]; MA852_05430 (FtsW) [UKW10957.1]
GTnc (3): MA852_06900 (PseG) [UKW11226.1]; MA852_08000 [UKW11421.1]; MA852_07550 [UKW11338.1]
CE11 (1): MA852_08880 (LpxC) [UKW11585.1]

The entry described above is Campylobacter coli 14158-6.